Receptor: BOC
Organism: Sus scrofa

Ligands in cell-cell communication lists:
- DHH: listed by ConnectomeDB2025; inferred from the human pair; PMID 20519495
- IHH: listed by ConnectomeDB2025; inferred from the human pair; PMID 20519495
- SHH: listed by ConnectomeDB2025; inferred from the human pair; PMID 16647304, 17086203